A KEGG organism pathway
Organism: Streptomyces kanamyceticus (Prokaryotes > Bacteria > Actinomycetota > Streptomyces)
Projected from a reference pathway through KEGG orthologs, so not all of it need apply to this organism.

[Genes]
* CP970_14625: ATP-dependent DNA helicase UvrD2 [K03657; EC 5.6.2.4]
* CP970_14645: ATP-dependent helicase [K03657; EC 5.6.2.4]
* pcrA (CP970_16820): DNA helicase PcrA [K03657; EC 5.6.2.4]
* CP970_15345: exodeoxyribonuclease VII large subunit [K03601; EC 3.1.11.6]
* CP970_15350: exodeoxyribonuclease VII small subunit [K03602; EC 3.1.11.6]
* CP970_21555: single-stranded DNA-binding protein [K03111]
* CP970_28460: single-stranded DNA-binding protein [K03111]
* CP970_12715: DNA polymerase III subunit alpha [K02337; EC 2.7.7.7]
* CP970_32370: DNA polymerase III subunit alpha [K02337; EC 2.7.7.7]
* CP970_21400: DNA polymerase III subunit beta [K02338; EC 2.7.7.7]
* CP970_22485: DNA polymerase III subunit gamma and tau [K02343; EC 2.7.7.7]
* holA (CP970_29185): DNA polymerase III subunit delta [K02340; EC 2.7.7.7]
* CP970_19565: DNA polymerase III subunit delta' [K02341; EC 2.7.7.7]
* CP970_02510: 3'-5' exonuclease [K02342; EC 2.7.7.7]
* CP970_09440: 3'-5' exonuclease [K02342; EC 2.7.7.7]
* CP970_33945: DEDDh family exonuclease [K02342; EC 2.7.7.7]
* CP970_36170: 3'-5' exonuclease [K02342; EC 2.7.7.7]
* ligA (CP970_12845): NAD-dependent DNA ligase LigA [K01972; EC 6.5.1.2]

Name of this pathway: Mismatch repair - Streptomyces kanamyceticus
KEGG pathway ska03430
Class: Genetic Information Processing > Replication and repair
